EMBL GEMs Paenibacillus pasadenensis DSM 19293: Carbohydrates and related molecules
Organism: Paenibacillus pasadenensis DSM 19293
15 reactions and 12 genes.
The model file names no subsystems; reactions are grouped by the subsystem or pathway that their identifiers have in BiGG, VMH, KEGG or MetaCyc, so a group may be only a fragment of its pathway.

- Starch => Dextrin in the extracellular space. Alpha amylase (EC 3.2.1.1), encoded by WP_052333159.1.
- H2O + NAD+ + Aminoacetaldehyde => Glycine + H+ + NADH in the cytosol. Aldehyde dehydrogenase  aminoacetaldehyde  NAD, no gene assigned.
- H2O + NAD+ + Hexanal => 2 H+ + Hexanoate (n-C6:0) + NADH in the cytosol. Aldehyde dehydrogenase  hexanal  NAD (EC 1.2.1.3, 1.2.1.36, 1.2.1.48), no gene assigned.
- L-Arabinose + H+ + NADPH <=> NADP+ + L Arabinitol in the cytosol. Arabinose reductase (EC 1.1.1.2, 1.1.1.21), encoded by WP_052333269.1.
- H2O + Cellobiose => 2 D-Glucose in the extracellular space. Beta glucosidase  cellobiose (EC 3.2.1.21, 3.2.1.74), encoded by WP_028598928.1.
- H2O + Alpha Methyl D glucoside => D-Glucose + Methanol in the extracellular space. Beta glucosidase  methyl alpha D glucoside (EC 3.2.1.21), encoded by WP_028598928.1.
- H2O + Beta Methylglucoside => D-Glucose + Methanol in the extracellular space. Beta glucosidase (EC 3.2.1.21), encoded by WP_028598928.1.
- H2O + Formamide => Formate + Ammonium in the cytosol. FORAMD (EC 3.5.1.49), encoded by WP_028598381.1.
- ATP + D Gluconate => 6-Phospho-D-gluconate + ADP + H+ in the cytosol. Gluconokinase (EC 2.7.1.12), encoded by WP_084136436.1.
- ATP + 2-Inosose => ADP + Dihydroxyacetone phosphate + 2 H+ + Malonate semialdehyde in the cytosol. Inositol catabolic reactions  lumped, no gene assigned.
- 3 H2O + Alpha L Arabinan => 3 L-Arabinose in the extracellular space. Alpha N arabinofuranosidase, encoded by WP_028597640.1 or WP_028599712.1.
- 2-Methylcitrate <=> Methylisocitrate in the cytosol. Methyl cis aconitase, no gene assigned.
- 2 H2O + Dextrin => 2 D-Glucose in the cytosol. Maltodextrin glucosidase  dextrin, encoded by WP_028600265.1.
- H2O + Salicin 6-phosphate => D-Glucose 6-phosphate + 2 Hydroxymethyl phenol in the cytosol. Salicin 6 phosphate glucohydrolase (EC 3.2.1.86), encoded by WP_028599532.1.
- FADH2 [cytosol] + 2 H+ [extracellular space] + Menaquinone 7 [cytosol] => FAD [cytosol] + 2 H+ [cytosol] + Menaquinol 7 [cytosol]. Succinate dehydrogenase, encoded by WP_028599263.1 and WP_028599264.1 and WP_028599265.1.